# Fatty acid degradation - Alkalimarinus sediminis
KEGG pathway asem00071
Organism: Alkalimarinus sediminis (Prokaryotes > Bacteria > other Gammaproteobacteria > Alkalimarinus)
Genes are placed on KEGG's reference pathway by orthology. The organism may not use every step.
Class: Metabolism > Lipid metabolism

beta-Oxidation (module M00087, complete in this genome)
Step 1: Palmitoyl-CoA => trans-Hexadec-2-enoyl-CoA. Palmitoyl-CoA + FAD <=> trans-Hexadec-2-enoyl-CoA + FADH2 (R01279, EC 1.3.8.7, 1.3.8.8). Catalysed by acyl-CoA dehydrogenase: NNL22_03010, NNL22_03470, NNL22_15185, NNL22_15210; long-chain-acyl-CoA dehydrogenase: NNL22_02485.
Step 2: trans-Hexadec-2-enoyl-CoA <=> (S)-3-Hydroxyhexadecanoyl-CoA. (S)-3-Hydroxyhexadecanoyl-CoA <=> trans-Hexadec-2-enoyl-CoA + H2O (R04738, EC 4.2.1.17). Catalysed by 3-hydroxyacyl-CoA dehydrogenase / enoyl-CoA hydratase / 3-hydroxybutyryl-CoA epimerase: NNL22_09030; 3-hydroxyacyl-CoA dehydrogenase / enoyl-CoA hydratase / 3-hydroxybutyryl-CoA epimerase / enoyl-CoA isomerase: fadB (NNL22_04870).
Step 3: (S)-3-Hydroxyhexadecanoyl-CoA <=> 3-Oxopalmitoyl-CoA. (S)-3-Hydroxyhexadecanoyl-CoA + NAD+ <=> 3-Oxopalmitoyl-CoA + NADH + H+ (R04737, EC 1.1.1.35). Catalysed by 3-hydroxyacyl-CoA dehydrogenase / enoyl-CoA hydratase / 3-hydroxybutyryl-CoA epimerase: NNL22_09030; 3-hydroxyacyl-CoA dehydrogenase / enoyl-CoA hydratase / 3-hydroxybutyryl-CoA epimerase / enoyl-CoA isomerase: fadB; 3-hydroxyacyl-CoA dehydrogenase: NNL22_06655.
Step 4: 3-Oxopalmitoyl-CoA <=> Tetradecanoyl-CoA + Acetyl-CoA. Tetradecanoyl-CoA + Acetyl-CoA <=> CoA + 3-Oxopalmitoyl-CoA (R03991, EC 2.3.1.16). Catalysed by acetyl-CoA acyltransferase: fadA (NNL22_04875).
Step 5: Tetradecanoyl-CoA => trans-Tetradec-2-enoyl-CoA. Tetradecanoyl-CoA + FAD <=> trans-Tetradec-2-enoyl-CoA + FADH2 (R03990, EC 1.3.8.7, 1.3.8.8). Catalysed by acyl-CoA dehydrogenase: NNL22_03010, NNL22_03470, NNL22_15185, NNL22_15210; long-chain-acyl-CoA dehydrogenase: NNL22_02485.
Step 6: trans-Tetradec-2-enoyl-CoA <=> (S)-3-Hydroxytetradecanoyl-CoA. (S)-3-Hydroxytetradecanoyl-CoA <=> trans-Tetradec-2-enoyl-CoA + H2O (R04740, EC 4.2.1.17). Catalysed by 3-hydroxyacyl-CoA dehydrogenase / enoyl-CoA hydratase / 3-hydroxybutyryl-CoA epimerase: NNL22_09030; 3-hydroxyacyl-CoA dehydrogenase / enoyl-CoA hydratase / 3-hydroxybutyryl-CoA epimerase / enoyl-CoA isomerase: fadB.
Step 7: (S)-3-Hydroxytetradecanoyl-CoA <=> 3-Oxotetradecanoyl-CoA. (S)-3-Hydroxytetradecanoyl-CoA + NAD+ <=> 3-Oxotetradecanoyl-CoA + NADH (R04739, EC 1.1.1.35). Catalysed by 3-hydroxyacyl-CoA dehydrogenase / enoyl-CoA hydratase / 3-hydroxybutyryl-CoA epimerase: NNL22_09030; 3-hydroxyacyl-CoA dehydrogenase / enoyl-CoA hydratase / 3-hydroxybutyryl-CoA epimerase / enoyl-CoA isomerase: fadB; 3-hydroxyacyl-CoA dehydrogenase: NNL22_06655.
Step 8: 3-Oxotetradecanoyl-CoA <=> Lauroyl-CoA + Acetyl-CoA. Lauroyl-CoA + Acetyl-CoA <=> CoA + 3-Oxotetradecanoyl-CoA (R03858, EC 2.3.1.16). Catalysed by acetyl-CoA acyltransferase: fadA.
Step 9: Lauroyl-CoA => 2-trans-Dodecenoyl-CoA. Lauroyl-CoA + FAD <=> 2-trans-Dodecenoyl-CoA + FADH2 (R03857, EC 1.3.8.7, 1.3.8.8). Catalysed by acyl-CoA dehydrogenase: NNL22_03010, NNL22_03470, NNL22_15185, NNL22_15210; long-chain-acyl-CoA dehydrogenase: NNL22_02485.
Step 10: 2-trans-Dodecenoyl-CoA <=> (S)-3-Hydroxydodecanoyl-CoA. (S)-3-Hydroxydodecanoyl-CoA <=> 2-trans-Dodecenoyl-CoA + H2O (R04170, EC 4.2.1.17). Catalysed by 3-hydroxyacyl-CoA dehydrogenase / enoyl-CoA hydratase / 3-hydroxybutyryl-CoA epimerase: NNL22_09030; 3-hydroxyacyl-CoA dehydrogenase / enoyl-CoA hydratase / 3-hydroxybutyryl-CoA epimerase / enoyl-CoA isomerase: fadB.
Step 11: (S)-3-Hydroxydodecanoyl-CoA <=> 3-Oxododecanoyl-CoA. (S)-3-Hydroxydodecanoyl-CoA + NAD+ <=> 3-Oxododecanoyl-CoA + NADH + H+ (R04741, EC 1.1.1.35). Catalysed by 3-hydroxyacyl-CoA dehydrogenase / enoyl-CoA hydratase / 3-hydroxybutyryl-CoA epimerase: NNL22_09030; 3-hydroxyacyl-CoA dehydrogenase / enoyl-CoA hydratase / 3-hydroxybutyryl-CoA epimerase / enoyl-CoA isomerase: fadB; 3-hydroxyacyl-CoA dehydrogenase: NNL22_06655.
Step 12: 3-Oxododecanoyl-CoA <=> Decanoyl-CoA + Acetyl-CoA. Decanoyl-CoA + Acetyl-CoA <=> CoA + 3-Oxododecanoyl-CoA (R04742, EC 2.3.1.16). Catalysed by acetyl-CoA acyltransferase: fadA.
Step 13: Decanoyl-CoA => trans-Dec-2-enoyl-CoA. Decanoyl-CoA + FAD <=> trans-Dec-2-enoyl-CoA + FADH2 (R04754, EC 1.3.8.7, 1.3.8.8). Catalysed by acyl-CoA dehydrogenase: NNL22_03010, NNL22_03470, NNL22_15185, NNL22_15210; long-chain-acyl-CoA dehydrogenase: NNL22_02485.
Step 14: trans-Dec-2-enoyl-CoA <=> (S)-Hydroxydecanoyl-CoA. (S)-Hydroxydecanoyl-CoA <=> trans-Dec-2-enoyl-CoA + H2O (R04744, EC 4.2.1.17). Catalysed by 3-hydroxyacyl-CoA dehydrogenase / enoyl-CoA hydratase / 3-hydroxybutyryl-CoA epimerase: NNL22_09030; 3-hydroxyacyl-CoA dehydrogenase / enoyl-CoA hydratase / 3-hydroxybutyryl-CoA epimerase / enoyl-CoA isomerase: fadB.
Step 15: (S)-Hydroxydecanoyl-CoA <=> 3-Oxodecanoyl-CoA. (S)-Hydroxydecanoyl-CoA + NAD+ <=> 3-Oxodecanoyl-CoA + NADH + H+ (R04743, EC 1.1.1.35). Catalysed by 3-hydroxyacyl-CoA dehydrogenase: NNL22_06655.
Step 16: 3-Oxodecanoyl-CoA <=> Octanoyl-CoA + Acetyl-CoA. Octanoyl-CoA + Acetyl-CoA <=> CoA + 3-Oxodecanoyl-CoA (R03778, EC 2.3.1.16). Catalysed by acetyl-CoA acyltransferase: fadA.
Step 17: Octanoyl-CoA => trans-Oct-2-enoyl-CoA. Octanoyl-CoA + FAD <=> trans-Oct-2-enoyl-CoA + FADH2 (R03777, EC 1.3.8.7, 1.3.8.8). Catalysed by acyl-CoA dehydrogenase: NNL22_03010, NNL22_03470, NNL22_15185, NNL22_15210; long-chain-acyl-CoA dehydrogenase: NNL22_02485.
Step 18: trans-Oct-2-enoyl-CoA <=> (S)-3-Hydroxyoctanoyl-CoA. (S)-3-Hydroxyoctanoyl-CoA <=> trans-Oct-2-enoyl-CoA + H2O (R04746, EC 4.2.1.17). Catalysed by 3-hydroxyacyl-CoA dehydrogenase / enoyl-CoA hydratase / 3-hydroxybutyryl-CoA epimerase: NNL22_09030; 3-hydroxyacyl-CoA dehydrogenase / enoyl-CoA hydratase / 3-hydroxybutyryl-CoA epimerase / enoyl-CoA isomerase: fadB.
Step 19: (S)-3-Hydroxyoctanoyl-CoA <=> 3-Oxooctanoyl-CoA. (S)-3-Hydroxyoctanoyl-CoA + NAD+ <=> 3-Oxooctanoyl-CoA + NADH + H+ (R04745, EC 1.1.1.35). Catalysed by 3-hydroxyacyl-CoA dehydrogenase / enoyl-CoA hydratase / 3-hydroxybutyryl-CoA epimerase: NNL22_09030; 3-hydroxyacyl-CoA dehydrogenase / enoyl-CoA hydratase / 3-hydroxybutyryl-CoA epimerase / enoyl-CoA isomerase: fadB; 3-hydroxyacyl-CoA dehydrogenase: NNL22_06655.
Step 20: 3-Oxooctanoyl-CoA <=> Hexanoyl-CoA + Acetyl-CoA. Hexanoyl-CoA + Acetyl-CoA <=> CoA + 3-Oxooctanoyl-CoA (R04747, EC 2.3.1.16). Catalysed by acetyl-CoA acyltransferase: fadA.
Step 21: Hexanoyl-CoA => trans-Hex-2-enoyl-CoA. Hexanoyl-CoA + FAD <=> trans-Hex-2-enoyl-CoA + FADH2 (R04751, EC 1.3.8.7, 1.3.8.8). Catalysed by acyl-CoA dehydrogenase: NNL22_03010, NNL22_03470, NNL22_15185, NNL22_15210; long-chain-acyl-CoA dehydrogenase: NNL22_02485.
Step 22: trans-Hex-2-enoyl-CoA <=> (S)-Hydroxyhexanoyl-CoA. (S)-Hydroxyhexanoyl-CoA <=> trans-Hex-2-enoyl-CoA + H2O (R04749, EC 4.2.1.17). Catalysed by 3-hydroxyacyl-CoA dehydrogenase / enoyl-CoA hydratase / 3-hydroxybutyryl-CoA epimerase: NNL22_09030; 3-hydroxyacyl-CoA dehydrogenase / enoyl-CoA hydratase / 3-hydroxybutyryl-CoA epimerase / enoyl-CoA isomerase: fadB.
Step 23: (S)-Hydroxyhexanoyl-CoA <=> 3-Oxohexanoyl-CoA. (S)-Hydroxyhexanoyl-CoA + NAD+ <=> 3-Oxohexanoyl-CoA + NADH + H+ (R04748, EC 1.1.1.35). Catalysed by 3-hydroxyacyl-CoA dehydrogenase / enoyl-CoA hydratase / 3-hydroxybutyryl-CoA epimerase: NNL22_09030; 3-hydroxyacyl-CoA dehydrogenase / enoyl-CoA hydratase / 3-hydroxybutyryl-CoA epimerase / enoyl-CoA isomerase: fadB; 3-hydroxyacyl-CoA dehydrogenase: NNL22_06655.
Step 24: 3-Oxohexanoyl-CoA <=> Butanoyl-CoA + Acetyl-CoA. Acetyl-CoA + Butanoyl-CoA <=> CoA + 3-Oxohexanoyl-CoA (R01177, EC 2.3.1.16, 2.3.1.9). Catalysed by acetyl-CoA C-acetyltransferase: NNL22_02445, NNL22_09025, NNL22_09770, NNL22_10470; acetyl-CoA acyltransferase: fadA.
Step 25: Butanoyl-CoA => Crotonoyl-CoA. Butanoyl-CoA + FAD <=> FADH2 + Crotonoyl-CoA (R01175, EC 1.3.8.7). Catalysed by acyl-CoA dehydrogenase: NNL22_03010, NNL22_03470, NNL22_15185, NNL22_15210.
Step 26: Crotonoyl-CoA <=> (S)-3-Hydroxybutanoyl-CoA. (S)-3-Hydroxybutanoyl-CoA <=> Crotonoyl-CoA + H2O (R03026, EC 4.2.1.17). Catalysed by 3-hydroxyacyl-CoA dehydrogenase / enoyl-CoA hydratase / 3-hydroxybutyryl-CoA epimerase: NNL22_09030; 3-hydroxyacyl-CoA dehydrogenase / enoyl-CoA hydratase / 3-hydroxybutyryl-CoA epimerase / enoyl-CoA isomerase: fadB.
Step 27: (S)-3-Hydroxybutanoyl-CoA <=> Acetoacetyl-CoA. (S)-3-Hydroxybutanoyl-CoA + NAD+ <=> Acetoacetyl-CoA + NADH + H+ (R01975, EC 1.1.1.35). Catalysed by 3-hydroxyacyl-CoA dehydrogenase / enoyl-CoA hydratase / 3-hydroxybutyryl-CoA epimerase: NNL22_09030; 3-hydroxyacyl-CoA dehydrogenase / enoyl-CoA hydratase / 3-hydroxybutyryl-CoA epimerase / enoyl-CoA isomerase: fadB; 3-hydroxyacyl-CoA dehydrogenase: NNL22_06655.
Step 28: Acetoacetyl-CoA <=> Acetyl-CoA. 2 Acetyl-CoA <=> CoA + Acetoacetyl-CoA (R00238, EC 2.3.1.16, 2.3.1.9). Catalysed by acetyl-CoA C-acetyltransferase: NNL22_02445, NNL22_09025, NNL22_09770, NNL22_10470; acetyl-CoA acyltransferase: fadA.

Further reactions
* Hexadecanoic acid <=> Palmitoyl-CoA. ATP + Hexadecanoic acid + CoA <=> AMP + Palmitoyl-CoA + Diphosphate (R01280, EC 6.2.1.3). Catalysed by long-chain-fatty-acid---CoA ligase: NNL22_05380.
* (S)-3-Hydroxybutanoyl-CoA <=> (R)-3-Hydroxybutanoyl-CoA (R03276, EC 5.1.2.3). Catalysed by 3-hydroxyacyl-CoA dehydrogenase / enoyl-CoA hydratase / 3-hydroxybutyryl-CoA epimerase: NNL22_09030; 3-hydroxyacyl-CoA dehydrogenase / enoyl-CoA hydratase / 3-hydroxybutyryl-CoA epimerase / enoyl-CoA isomerase: fadB.
* Glutaryl-CoA => Crotonoyl-CoA. Glutaryl-CoA + FAD <=> FADH2 + Crotonoyl-CoA + CO2 (R02487, EC 1.3.8.6). Catalysed by glutaryl-CoA dehydrogenase: NNL22_07305.
* cis,cis-3,6-Dodecadienoyl-CoA <=> trans,cis-Lauro-2,6-dienoyl-CoA (R04756, EC 5.3.3.8). Catalysed by 3-hydroxyacyl-CoA dehydrogenase / enoyl-CoA hydratase / 3-hydroxybutyryl-CoA epimerase / enoyl-CoA isomerase: fadB.
* Primary alcohol <=> Aldehyde. Primary alcohol + NAD+ <=> Aldehyde + NADH + H+ (R00623, EC 1.1.1.1). Catalysed by S-(hydroxymethyl)glutathione dehydrogenase / alcohol dehydrogenase: NNL22_06930.
* Fatty acid => omega-Hydroxy fatty acid. Fatty acid + Oxygen + 2 Reduced rubredoxin + 2 H+ <=> omega-Hydroxy fatty acid + 2 Oxidized rubredoxin + H2O (R01347, EC 1.14.15.3). Catalysed by alkane 1-monooxygenase: NNL22_18325.
* Oxidized rubredoxin => Reduced rubredoxin. 2 Reduced rubredoxin + NAD+ + H+ <=> 2 Oxidized rubredoxin + NADH (R02000, EC 1.18.1.1). Catalysed by rubredoxin---NAD+ reductase: NNL22_13175, NNL22_18310.
* Reduced rubredoxin + Alkane => Primary alcohol + Oxidized rubredoxin. Alkane + 2 Reduced rubredoxin + Oxygen + 2 H+ <=> 2 Oxidized rubredoxin + Primary alcohol + H2O (R02281, EC 1.14.15.3). Catalysed by alkane 1-monooxygenase: NNL22_18325.

Modules complete in this genome
* beta-Oxidation, acyl-CoA synthesis (M00086)
* beta-Oxidation (M00087)
